Organism: Homo sapiens

Components:
MFN2 (Mitofusin-2, UniProt O95140)
UQCC6 (Ubiquinol-cytochrome c reductase complex assembly factor 6, UniProt Q69YU5)
MFN1 (Mitofusin-1, UniProt Q8IWA4)

hu.MAP: huMAP3_14480.1
Evidence: machine learning method evidence used in automatic assertion (ECO:0008004)

Complex: Predicted complex MFN1-MFN2-UQCC6
Complex Portal accession: CPX-10939